EMBL GEMs Natranaerobius thermophilus JW NM WN LF: Glycerolipid metabolism
Organism: Natranaerobius thermophilus JW NM WN LF
3 reactions and 3 genes.
The model file names no subsystems; reactions are grouped by the subsystem or pathway that their identifiers have in BiGG, VMH, KEGG or MetaCyc, so a group may be only a fragment of its pathway.

- D-Glyceraldehyde + H+ + NADPH => Glycerol + NADP+ in the cytosol. Alcohol dehydrogenase  glycerol  NADP (EC 1.1.1.72), encoded by WP_012447524.1.
- ATP + Dihydroxyacetone => ADP + Dihydroxyacetone phosphate + H+ in the cytosol. Dihydroxyacetone kinase (EC 2.7.1.29), encoded by WP_012448443.1.
- D-Glyceraldehyde + H2O + NAD+ => (R)-Glycerate + 2 H+ + NADH in the cytosol. D-Glyceraldehyde dehydrogenase (EC 1.2.1.3), encoded by WP_052291945.1.